Organism: Zea mays B97
Source: MaizeGDB_E2P2_B97 E2P2 pathway table (computationally predicted pathway/genome database)

Steps:
1. prenyl diphosphate + an adenosine37 in tRNA => N6-(3-methylbut-2-en-1-yl)-adenosine37 in tRNA + diphosphate (EC 2.5.1.75)
   enzyme: tRNA dimethylallyltransferase, encoded by Zm00018ab144570, Zm00018ab285100
2. N6-(3-methylbut-2-en-1-yl)-adenosine37 in tRNA + dioxygen + a reduced two electron carrier => cis-hydroxy-prenyl-tRNA + H2O + an oxidized electron carrier
   no enzyme is linked to this step in the database
3. cis-hydroxy-prenyl-tRNA => cis-zeatin riboside monophosphate
   no enzyme is linked to this step in the database
4. cis-zeatin riboside monophosphate + H2O => cis-zeatin riboside + phosphate
   no enzyme is linked to this step in the database
5. cis-zeatin riboside + H2O => D-ribofuranose + cis-zeatin
   no enzyme is linked to this step in the database

Genes (2): Zm00018ab144570, Zm00018ab285100

This is the pathway cis-zeatin biosynthesis

Identifier: PWY-2781
Synonyms: cis-cytokinins biosynthesis; tRNA-dependent cytokinin biosynthesis
Pathway class: Cytokinin Biosynthesis
Linked pathways: cis-zeatin -> cytokinin-O-glucosides biosynthesis; prenyl diphosphate -> mevalonate pathway I
Evidence in the reference record: experimental
References: PMID 14726522, 11999372

Summary (from the reference record of this pathway):
General Information: cytokinins have profound physiological roles in plants, e.g. promotion of cell division, release of lateral buds from apical dominance, and delay of senescence. The biological activity of cytokinins have long been studied. However, the uncertainty persists as to how different classes of cytokinins play different roles in plant development. The main form of cytokinin in plant cytoplasmic prenylated-tRNAs is cis-zeatin. Although cis-zeatins can sometimes be found in plants in the tRNA-free form [PMID 12228609], and even be the predominant form of cytokinins in the species Cicer arietinum [PMID 9701607], the physiological relevance of cis-hydroxylated cytokinins remains unclear. Indeed, in plants, it has been shown that cis-cytokinins have only low activity. The most biologically-relevant cytokinins have a trans-hydroxylated N6 side-chain. With the uncovered existence of a zeatin cis-trans isomerase [PMID 12231873] came the postulate that cis-type cytokinins could contribute to the synthesis of trans-type cytokinins. This possibility is however thought to be improbable [PMID 14726522]. In Arabidopsis thaliana the trans-type cytokinins are synthesized in plastids from DMAPP precursors originating from the plastidic methylerythritol (MEP) pathway (see trans-zeatin biosynthesis), conversely the cis-type cytokinins are synthesized through prenylation of tRNA molecules in the cytosol using DMAPP precursors originating from the cytosolic mevalonate (MVA) pathway. Key Notes on the Enzymes: so far only one enzyme has been characterized for the tRNA-dependent cytokinin biosynthesis in Arabidopsis. The tRNA isopentenyltransferase activity of the enzyme encoded by IPT2 was demonstrated by heterologous expression of the gene in yeast [PMID 11999372]. To date no enzyme able to catalyze the stereo-specific hydroxylation of the isoprene side chain has been found and it is not known whether this hydroxylation step occurs after pentenylation of the tRNA adenine using DMAPP as a substrate or whether an hydroxylated analogue of DMAPP could give cis-zeatin-tRNA directly [PMID 11999372].
